Organism: Chryseobacterium salivictor. Proteins placed by automatic annotation (unreviewed entries).

Other members. Genes: lspA (NBC122_00704, A0A4P6ZDP3)

Pathway: lipoprotein biosynthesis (signal peptide cleavage) (protein modification) in Chryseobacterium salivictor.
